# Base excision repair - Mycolicibacter hiberniae
KEGG pathway mhib03410
Organism: Mycolicibacter hiberniae (Prokaryotes > Bacteria > Actinomycetota > Mycolicibacter)
The steps and any description are KEGG's general ones. This genome's genes are matched to them by orthology.
Class: Genetic Information Processing > Replication and repair

Genes
xthA (MHIB_39310): exodeoxyribonuclease III [K01142; EC 3.1.11.2]
end (MHIB_01950): putative endonuclease 4 [K01151; EC 3.1.21.2]
tag (MHIB_07000): DNA-3-methyladenine glycosylase I [K01246; EC 3.2.2.20]
ligA (MHIB_21740): DNA ligase A [K01972; EC 6.5.1.2]
polA (MHIB_12350): DNA polymerase I [K02335; EC 2.7.7.7]
mutY (MHIB_31430): A/G-specific adenine glycosylase [K03575; EC 3.2.2.31]
ung (MHIB_21130): uracil-DNA glycosylase [K03648; EC 3.2.2.27]
MHIB_12980: putative 3-methyladenine DNA glycosylase [K03652; EC 3.2.2.21]
nei1 (MHIB_09010): endonuclease 8 1 [K05522; EC 3.2.2.-, 4.2.99.18]
MHIB_25380: endonuclease VIII [K05522; EC 3.2.2.-, 4.2.99.18]
MHIB_03850: putative formamidopyrimidine-DNA glycosylase [K10563; EC 3.2.2.23, 4.2.99.18]
fpg (MHIB_20910): formamidopyrimidine-DNA glycosylase [K10563; EC 3.2.2.23, 4.2.99.18]
nth (MHIB_32150): endonuclease III [K10773; EC 3.2.2.-, 4.2.99.18]
MHIB_08100: DNA-3-methyladenine glycosylase [K13529; EC 3.2.2.21]
MHIB_07410: hypothetical protein [K21929; EC 3.2.2.27]
MHIB_25020: uracil-DNA glycosylase [K21929; EC 3.2.2.27]
